Organism: Helobdella robusta. Proteins placed by automatic annotation (unreviewed entries).

Sub-pathway: D-glyceraldehyde 3-phosphate and acetaldehyde from 2-deoxy-alpha-D-ribose 1-phosphate
Step 2 of 2: deoxyribose-phosphate aldolase (EC 4.1.2.4). Genes: 20197792 (T1EMJ2)
  2-deoxy-D-ribose 5-phosphate = D-glyceraldehyde 3-phosphate + acetaldehyde [RHEA:12821]

Pathway: 2-deoxy-D-ribose 1-phosphate degradation (carbohydrate degradation) in Helobdella robusta.
